# Carbon fixation pathways in prokaryotes - Hymenobacter sedentarius
KEGG pathway hyg00720
Organism: Hymenobacter sedentarius (Prokaryotes > Bacteria > Bacteroidota > Hymenobacter)
Genes are placed on KEGG's reference pathway by orthology. The organism may not use every step.
Class: Metabolism > Energy metabolism

## Reductive citrate cycle (Arnon-Buchanan cycle) (module M00173, partly present)
Step 1: Acetyl-CoA => Pyruvate. Reaction R01196 or R10866. No gene is listed for this step.
Step 2: Pyruvate => Phosphoenolpyruvate. ATP + Pyruvate + H2O <=> AMP + Phosphoenolpyruvate + Orthophosphate (R00199, EC 2.7.9.2). Catalysed by pyruvate, water dikinase: AUC43_17650.
Step 3: Phosphoenolpyruvate => Oxaloacetate. Reaction R00345. No gene is listed for this step.
- Alternative to steps 2-3: Pyruvate => Oxaloacetate. ATP + Pyruvate + HCO3- <=> ADP + Orthophosphate + Oxaloacetate (R00344, EC 6.4.1.1). Catalysed by pyruvate carboxylase: AUC43_15765.
Step 4: Oxaloacetate => (S)-Malate. (S)-Malate + NAD+ <=> Oxaloacetate + NADH + H+ (R00342, EC 1.1.1.37). Catalysed by malate dehydrogenase: AUC43_19515.
Step 5: (S)-Malate <=> Fumarate. (S)-Malate <=> Fumarate + H2O (R01082, EC 4.2.1.2). Catalysed by fumarate hydratase, class II: fumC (AUC43_04745).
Step 6: Fumarate <=> Succinate. Quinone + Succinate <=> Hydroquinone + Fumarate (R02164, EC 1.3.5.1). Catalysed by succinate dehydrogenase flavoprotein subunit: sdhA (AUC43_18120); succinate dehydrogenase iron-sulfur subunit: AUC43_18125; succinate dehydrogenase cytochrome b subunit: AUC43_18115.
Step 7: Succinate => Succinyl-CoA. ATP + Succinate + CoA <=> ADP + Orthophosphate + Succinyl-CoA (R00405, EC 6.2.1.5). Catalysed by succinyl-CoA synthetase alpha subunit: AUC43_00760; succinyl-CoA synthetase beta subunit: sucC (AUC43_17790).
Step 8: Succinyl-CoA => 2-Oxoglutarate. Reaction R01197. No gene is listed for this step.
Step 9: 2-Oxoglutarate => Isocitrate. Isocitrate + NADP+ <=> 2-Oxoglutarate + CO2 + NADPH + H+ (R00267, EC 1.1.1.42). Catalysed by isocitrate dehydrogenase: AUC43_00775, AUC43_08985.
Step 10: Isocitrate => cis-Aconitate. Isocitrate <=> cis-Aconitate + H2O (R01900, EC 4.2.1.3). Catalysed by aconitate hydratase: AUC43_18045.
Step 11: cis-Aconitate => Citrate. Citrate <=> cis-Aconitate + H2O (R01325, EC 4.2.1.3). Catalysed by aconitate hydratase: AUC43_18045.
Step 12: Citrate => (3S)-Citryl-CoA. Reaction R01322. No gene is listed for this step.
Step 13: (3S)-Citryl-CoA => Oxaloacetate + Acetyl-CoA. Reaction R00354. No gene is listed for this step.

## Further reactions
- Acetyl-CoA => Malonyl-CoA. ATP + Acetyl-CoA + HCO3- <=> ADP + Orthophosphate + Malonyl-CoA (R00742, EC 6.4.1.2). Catalysed by acetyl-CoA carboxylase, biotin carboxylase subunit: AUC43_13420, AUC43_14610; acetyl-CoA carboxylase carboxyl transferase subunit alpha: AUC43_15155; acetyl-CoA carboxylase biotin carboxyl carrier protein: AUC43_13425.
- (S)-Methylmalonyl-CoA => (R)-Methylmalonyl-CoA. (R)-Methylmalonyl-CoA <=> (S)-Methylmalonyl-CoA (R02765, EC 5.1.99.1). Catalysed by methylmalonyl-CoA/ethylmalonyl-CoA epimerase: AUC43_16895.
- (R)-Methylmalonyl-CoA <=> Succinyl-CoA (R00833, EC 5.4.99.2). Catalysed by methylmalonyl-CoA mutase: AUC43_10190, AUC43_10195.
- Acetoacetyl-CoA => Acetyl-CoA. 2 Acetyl-CoA <=> CoA + Acetoacetyl-CoA (R00238, EC 2.3.1.9). Catalysed by acetyl-CoA C-acetyltransferase: AUC43_13105.
- 10-Formyltetrahydrofolate => 5,10-Methenyltetrahydrofolate. 5,10-Methenyltetrahydrofolate + H2O <=> 10-Formyltetrahydrofolate + H+ (R01655, EC 3.5.4.9). Catalysed by methylenetetrahydrofolate dehydrogenase (NADP+) / methenyltetrahydrofolate cyclohydrolase: AUC43_13955.
- 5,10-Methenyltetrahydrofolate => 5,10-Methylenetetrahydrofolate. 5,10-Methylenetetrahydrofolate + NADP+ <=> 5,10-Methenyltetrahydrofolate + NADPH (R01220, EC 1.5.1.5). Catalysed by methylenetetrahydrofolate dehydrogenase (NADP+) / methenyltetrahydrofolate cyclohydrolase: AUC43_13955.
- 5,10-Methylenetetrahydrofolate => 5-Methyltetrahydrofolate. 5-Methyltetrahydrofolate + NAD+ <=> 5,10-Methylenetetrahydrofolate + NADH + H+ (R07168, EC 1.5.1.54). Catalysed by methylenetetrahydrofolate reductase (NADH): AUC43_06850.
- Acetate => Acetyl-CoA. ATP + Acetate + CoA <=> AMP + Diphosphate + Acetyl-CoA (R00235, EC 6.2.1.1). Catalysed by acetyl-CoA synthetase: AUC43_14745.
